Carbohydrate-active enzymes of one genome, by CAZy family (locus or protein name [GenBank protein]).
Glycoside Hydrolases (GH) in 54 proteins; GlycosylTransferases (GT) in 39 proteins; Polysaccharide Lyases (PL) in 2 proteins; Carbohydrate Esterases (CE) in 2 proteins; Carbohydrate-Binding Modules (CBM) in 10 proteins

GH1
  ACOKXT_00340 [XQN39392.1]
  ACOKXT_11440 [XQN41413.1]
  ACOKXT_02530 [XQN39786.1]
  ACOKXT_12315 [XQN37215.1]
  ACOKXT_00790 [XQN39478.1]
GH2
  ACOKXT_13700 (fragment) [XQN37471.1]
  ACOKXT_10340 (fragment) [XQN41211.1]
  ACOKXT_10320 (EbgA) [XQN41207.1]
  ACOKXT_13705 (fragment) [XQN37472.1]
  ACOKXT_10335 (fragment) [XQN41210.1]
GH3
  ACOKXT_12070 [XQN37170.1]
  ACOKXT_06385 [XQN40485.1]
  ACOKXT_10175 (NagZ) [XQN41178.1]
  ACOKXT_07615 (BglX) [XQN40705.1]
  ACOKXT_02635 [XQN39807.1]
GH4
  ACOKXT_15520 [XQN37800.1]
  ACOKXT_22330 [XQN39051.1]
GH8
  ACOKXT_07980 [XQN40775.1]
  ACOKXT_00925 (BcsZ) [XQN41516.1]
GH13
  ACOKXT_02640 (TreC) [XQN39808.1]
  ACOKXT_00280 [XQN39380.1]
  ACOKXT_07680 (AmyA) [XQN40718.1]
GH16
  ACOKXT_05280 [XQN40279.1]
GH18
  ACOKXT_13200 [XQN37380.1]
GH20
  ACOKXT_06955 [XQN40584.1]
  ACOKXT_02660 [XQN39812.1]
GH23
  ACOKXT_10695 [XQN41277.1]
  ACOKXT_20505 [XQN38711.1]
  ACOKXT_18170 (MltF) [XQN38287.1]
  ACOKXT_20230 (MltC) [XQN38663.1]
  ACOKXT_03390 (SltY) [XQN41541.1]
GH23+CBM50+CBM50
  ACOKXT_04945 (MltD) [XQN40220.1]
GH24
  ACOKXT_10800 [XQN41297.1]
  ACOKXT_04805 [XQN40198.1]
GH28
  ACOKXT_02765 [XQN39833.1]
GH31
  ACOKXT_17935 [XQN38242.1]
  ACOKXT_18640 [XQN38372.1]
GH32
  ACOKXT_08030 [XQN40784.1]
GH36
  ACOKXT_00325 [XQN39389.1]
GH38
  ACOKXT_03130 (MngB) [XQN39892.1]
GH73
  ACOKXT_14715 (FlgJ) [XQN37657.1]
GH77
  ACOKXT_22525 (MalQ) [XQN39090.1]
GH102
  ACOKXT_19090 (MltA) [XQN38450.1]
GH103
  ACOKXT_04595 (MltB) [XQN40164.1]
  ACOKXT_13345 [XQN41661.1]
GH123
  ACOKXT_12350 [XQN37222.1]
GH171
  ACOKXT_06375 [XQN40483.1]
GH186
  ACOKXT_09935 [XQN41131.1]
GT2
  ACOKXT_00915 (BcsA) [XQN39499.1]
  ACOKXT_15990 [XQN37882.1]
  ACOKXT_07960 (BcsA) [XQN40771.1]
  ACOKXT_13660 [XQN37463.1]
  ACOKXT_14165 [XQN37554.1]
  ACOKXT_09940 (MdoH) [XQN41132.1]
  ACOKXT_23420 [XQN39247.1]
  ACOKXT_23380 [XQN39239.1]
  ACOKXT_10995 (ArnC) [XQN41331.1]
  ACOKXT_17910 [XQN38237.1]
GT4
  ACOKXT_23370 [XQN39237.1]
  ACOKXT_23400 [XQN39243.1]
  ACOKXT_23405 [XQN39244.1]
GT5
  ACOKXT_22585 (GlgA) [XQN39100.1]
GT9
  ACOKXT_23365 (RfaC) [XQN39236.1]
  ACOKXT_23410 [XQN39245.1]
  ACOKXT_23360 (RfaF) [XQN39235.1]
  ACOKXT_23385 [XQN39240.1]
  ACOKXT_09360 (RfaQ) [XQN41028.1]
  ACOKXT_23395 (RfaQ) [XQN39242.1]
GT19
  ACOKXT_18900 (LpxB) [XQN38416.1]
GT26
  ACOKXT_01035 (WecG) [XQN39522.1]
GT28
  ACOKXT_03795 (MurG) [XQN40014.1]
GT30
  ACOKXT_23415 (WaaA) [XQN39246.1]
GT35
  ACOKXT_13735 [XQN37477.1]
  ACOKXT_22530 (MalP) [XQN39091.1]
  ACOKXT_22580 (GlgP) [XQN39099.1]
GT51
  ACOKXT_20970 (MtgA) [XQN38796.1]
  ACOKXT_19010 (PbpC) [XQN38437.1]
  ACOKXT_19850 (MrcB) [XQN38590.1]
  ACOKXT_22430 (MrcA) [XQN39071.1]
GT56
  ACOKXT_01025 [XQN39520.1]
GT83
  ACOKXT_11010 (ArnT) [XQN41333.1]
GT84+GH189+GH94
  ACOKXT_16265 [XQN37933.1]
GT119
  ACOKXT_06715 (MrdB) [XQN40545.1]
  ACOKXT_03790 (FtsW) [XQN40013.1]
GT120
  ACOKXT_01030 (WzyE) [XQN39521.1]
GT121
  ACOKXT_23375 [XQN39238.1]
  ACOKXT_09355 [XQN41027.1]
PL9
  ACOKXT_16480 [XQN37975.1]
PL22
  ACOKXT_16490 [XQN37977.1]
CE9
  ACOKXT_06870 (NagA) [XQN40568.1]
CE11
  ACOKXT_03825 (LpxC) [XQN40020.1]
CBM34+GH13
  ACOKXT_05655 (MalZ) [XQN40350.1]
CBM41+CBM48+GH13
  ACOKXT_16105 (PulA) [XQN37904.1]
CBM48+GH13
  ACOKXT_22600 (GlgB) [XQN39103.1]
  ACOKXT_22595 (GlgX) [XQN39102.1]
CBM50
  ACOKXT_04300 (NlpD) [XQN40108.1]
  ACOKXT_14335 (LysM) [XQN37588.1]
  ACOKXT_13495 (MepM) [XQN37435.1]
CBM50+CBM50
  ACOKXT_02015 (AmiB) [XQN39690.1]

This is Serratia fonticola DEST-2.